MapMan bin: Coenzyme metabolism > prenylquinone biosynthesis > accessory protein activities > accessory protein (COQ4)
Species: Vaccinium macrocarpon
Database: MapMan bin assignment (PLAZA 5.0)
Identifier: 7.8.5.1
Parent bin: Coenzyme metabolism > prenylquinone biosynthesis > accessory protein activities

Genes assigned to this bin (2):
- vmacro10433
- vmacro20929
